nucleotide metabolism > phosphotransfer and pyrophosphatases > misc;amino acid metabolism
Chlamydomonas reinhardtii, MapMan bin assignment (MapMan 3, JGI v5.5)

Parent bin: nucleotide metabolism > phosphotransfer and pyrophosphatases
Child terms with annotated genes: nucleotide metabolism > phosphotransfer and pyrophosphatases > misc;amino acid metabolism > synthesis (2)

nucleotide metabolism > phosphotransfer and pyrophosphatases > misc;amino acid metabolism > synthesis (2):
- CHLRE_01g015000v5 (uncharacterized protein)
- CHLRE_13g579800v5 (uncharacterized protein)
